One subsystem of Gut microbiome atlas model msp_0024, a genome-scale metabolic model of Hungatella effluvii (metagenomic species pangenome msp_0024): 10 reactions.
The model file names no subsystems; reactions are grouped by the subsystem or pathway that their identifiers have in BiGG, VMH, KEGG or MetaCyc, so a group may be only a fragment of its pathway.

1. Oxalosuccinate:NADP+ oxidoreductase (decarboxylating), EC 1.1.1.42
   H+ + Oxalosuccinate -> CO2 + 2-Oxoglutarate  (cytosol)

2. 2-oxoglutarate:ferredoxin oxidoreductase (decarboxylating), EC 1.2.7.3
   CoA + 2-Oxoglutarate + 2 Oxidizedferredoxin -> CO2 + 2 H+ + Succinyl-CoA + 2 Reducedferredoxin  (cytosol)

3. succinyl-CoA:enzyme N6-(dihydrolipoyl)lysine S-succinyltransferase, EC 2.3.1.61
   Succinyl-CoA + Dihydrolipoamide <-> CoA + S-Succinyldihydrolipoamide  (cytosol)

4. Pyruvate:carbon-dioxide ligase (ADP-forming), EC 6.4.1.1
   ATP + Pyruvate + H2CO3 <-> ADP + Phosphate + Oxaloacetate + H+  (cytosol)

5. Citrate oxaloacetate-lyase ((pro-3S)-CH2COO- -> acetyl-CoA), EC 2.3.3.1, 2.3.3.3, 4.1.3.7
   H2O + Acetyl-CoA + Oxaloacetate -> CoA + H+ + Citrate  (cytosol)

6. citrate hydro-lyase, EC 4.2.1.3, 4.2.1.4
   Citrate <-> H2O + cis-Aconitate  (cytosol)

7. isocitrate hydro-lyase, EC 4.2.1.3
   Isocitrate <-> H2O + cis-Aconitate  (cytosol)

8. (S)-Malate hydro-lyase, EC 4.2.1.2
   L-Malate <-> H2O + Fumarate  (cytosol)

9. Succinate:ubiquinone oxidoreductase, EC 1.3.5.1
   Succinate + Q <-> Fumarate + QH2  (cytosol)

10. Isocitrate:NADP+ oxidoreductase (decarboxylating), EC 1.1.1.42
   NADPH + H+ + Oxalosuccinate -> NADP + Isocitrate  (cytosol)

Subsystem: Citrate cycle (TCA cycle)